Heme biosynthesis in Alkalimarinus coralli SCSIO 12638

Genome GCF_023650495.1 (Gammaproteobacteria); 14 of 14 orthologous groups present.

- GlnS, Glutamyl-tRNA synthetase (COG0008; EC 6.1.1.17): MY524_RS00220 (WP_250657981.1, 558 aa), MY524_RS13965 (WP_250656493.1, 307 aa), MY524_RS21660 (WP_250657924.1, 497 aa)
  tRNA(Glu) + L-glutamate + ATP = L-glutamyl-tRNA(Glu) + AMP + diphosphate
- HemA, Glutamyl-tRNA reductase (COG0373; EC 1.2.1.70): MY524_RS06215 (WP_250655027.1, 428 aa)
  (S)-4-amino-5-oxopentanoate + tRNA(Glu) + NADP(+) = L-glutamyl-tRNA(Glu) + NADPH + H(+)
- HemL, Glutamate-1-semialdehyde aminotransferase (COG0001; EC 5.4.3.8): MY524_RS14020 (WP_250656504.1, 426 aa), MY524_RS17320 (WP_250657111.1, 440 aa)
  (S)-4-amino-5-oxopentanoate = 5-aminolevulinate
- HemB, Delta-aminolevulinic acid dehydratase (porphobilinogen synthase) (COG0113; EC 4.2.1.24): MY524_RS15245 (WP_256470510.1, 337 aa)
  2 5-aminolevulinate = porphobilinogen + 2 H2O + H(+)
- HemC, Porphobilinogen deaminase (COG0181; EC 2.5.1.61): MY524_RS09655 (WP_250655667.1, 311 aa)
  4 porphobilinogen + H2O = hydroxymethylbilane + 4 NH4(+)
- HemD, Uroporphyrinogen-III synthase (COG1587; EC 4.2.1.75): MY524_RS01070 (WP_250658132.1, 254 aa), MY524_RS09660 (WP_250655668.1, 283 aa)
  hydroxymethylbilane = uroporphyrinogen III + H2O
- HemE, Uroporphyrinogen-III decarboxylase (COG0407; EC 4.1.1.37): MY524_RS15385 (WP_250656751.1, 355 aa)
  uroporphyrinogen III + 4 H(+) = coproporphyrinogen III + 4 CO2
- HemF, Coproporphyrinogen III oxidase, oxygen-dependent (COG0408; EC 1.3.3.3): MY524_RS11870 (WP_250656088.1, 305 aa)
  coproporphyrinogen III + O2 + 2 H(+) = protoporphyrinogen IX + 2 CO2 + 2 H2O
- HemN, Coproporphyrinogen III oxidase, SAM-dependent (COG0635; EC 1.3.98.3): MY524_RS00345 (WP_250658002.1, 463 aa), MY524_RS06525 (WP_250655084.1, 370 aa), MY524_RS13495 (WP_250656403.1, 381 aa)
  coproporphyrinogen III + 2 S-adenosyl-L-methionine = protoporphyrinogen IX + 2 5'-deoxyadenosine + 2 L-methionine + 2 CO2
- FldA, Protoporphyrinogen IX dehydrogenase (menaquionone) (COG0716; EC 1.3.5.3): MY524_RS05450 (WP_250654887.1, 179 aa)
  protoporphyrinogen IX + 3 a quinone = protoporphyrin IX + 3 a quinol
- HemY, Protoporphyrinogen IX oxidase (COG1232; EC 1.3.3.4): MY524_RS13815 (WP_250656465.1, 474 aa)
  protoporphyrinogen IX + 3 O2 = protoporphyrin IX + 3 H2O2
- HemJ, Protoporphyrinogen oxidase HemJ (COG1981; EC 1.3.99.-): MY524_RS14035 (WP_250656507.1, 140 aa)
- HemH, Protoheme ferro-lyase (ferrochelatase) (COG0276; EC 4.99.1.1): MY524_RS08450 (WP_250655447.1, 329 aa)
- CysG2, Siroheme synthase (precorrin-2 oxidase/ferrochelatase domain) (COG1648; EC 1.3.1.76): MY524_RS02210 (WP_250658347.1, 458 aa)
  precorrin-2 + NAD(+) = sirohydrochlorin + NADH + 2 H(+)
